Tetrahydrofolate biosynthesis in Gluconobacter wancherniae NBRC 103581

Class: Cofactor biosynthesis. Proteins placed by automatic annotation (unreviewed entries).

Sub-pathway: 2-amino-4-hydroxy-6-hydroxymethyl-7,8-dihydropteridine diphosphate from 7,8-dihydroneopterin triphosphate
Step 3 of 4: dihydroneopterin aldolase (EC 4.1.2.25). Genes: folK (GWA01_19060, A0A511B105)
  7,8-dihydroneopterin = 6-hydroxymethyl-7,8-dihydropterin + glycolaldehyde [RHEA:10540]

Sub-pathway: 7,8-dihydrofolate from 2-amino-4-hydroxy-6-hydroxymethyl-7,8-dihydropteridine diphosphate and 4-aminobenzoate
Step 1 of 2: dihydropteroate synthase (EC 2.5.1.15). Genes: GWA01_19050 (A0A511B101)
  (7,8-dihydropterin-6-yl)methyl diphosphate + 4-aminobenzoate = 7,8-dihydropteroate + diphosphate [RHEA:19949]
Step 2 of 2: tetrahydrofolate synthase (EC 6.3.2.17). Genes: folC (GWA01_16150, A0A511B074)
  (6S)-5,6,7,8-tetrahydrofolyl-(gamma-L-Glu)(n) + L-glutamate + ATP = (6S)-5,6,7,8-tetrahydrofolyl-(gamma-L-Glu)(n+1) + ADP + phosphate + H(+) [RHEA:10580]
